A KEGG organism pathway
Organism: Alkalicoccobacillus gibsonii (Prokaryotes > Bacteria > Bacilli > Alkalicoccobacillus)
Projected from a reference pathway through KEGG orthologs, so not all of it need apply to this organism.

## Interactions and regulation (reference wiring, genes placed by orthology)
- BGM20_01320 [ptsI] activates BGM20_01315 [ptsH]/BGM20_17680 [ptsH] by phosphorylation.
- BGM20_01315 [ptsH]/BGM20_17680 [ptsH] activates BGM20_04830 [crr], BGM20_19035 [nagE], BGM20_16210 [gamP], BGM20_13460 [scrA]/BGM20_13275 [scrA]/BGM20_15875 [scrA], BGM20_13905 [bglF], the complex of BGM20_19075 [treB] + BGM20_04830 [crr], the complex of BGM20_13445 [celB]/BGM20_13570 [celB]/BGM20_18005 [celB] + BGM20_13575 [celA]/BGM20_17995 [celA] + BGM20_13565 [celC]/BGM20_18000 [celC], BGM20_17070 [cmtB]/BGM20_17065 [mtlA], the complex of BGM20_07410 [levG] + BGM20_07415 [levF] + BGM20_07420 [levE] + BGM20_07425 [levD], BGM20_01310 [ptsG] and BGM20_00270 [manP] by phosphorylation.
- BGM20_04830 [crr] is linked to D-Glucose 6-phosphate (relation type not given).
- BGM20_01310 [ptsG] is linked to D-Glucose 6-phosphate (relation type not given).
- BGM20_19035 [nagE] is linked to N-Acetyl-D-glucosamine 6-phosphate (relation type not given).
- BGM20_04830 [crr] is linked to Maltose 6'-phosphate/D-Glucose 6-phosphate (relation type not given).
- The complex of BGM20_07410 [levG] + BGM20_07415 [levF] + BGM20_07420 [levE] + BGM20_07425 [levD] is linked to D-Fructose 1-phosphate (relation type not given).
- BGM20_13905 [bglF] is linked to Arbutin 6-phosphate/Salicin 6-phosphate (relation type not given).
- BGM20_13460 [scrA]/BGM20_13275 [scrA]/BGM20_15875 [scrA] is linked to Sucrose 6-phosphate (relation type not given).
- BGM20_16210 [gamP] is linked to D-Glucosamine 6-phosphate (relation type not given).
- BGM20_04830 [crr] is linked to Arbutin 6-phosphate/Salicin 6-phosphate/6-Phospho-beta-D-glucosyl-(1,4)-D-glucose (relation type not given).
- BGM20_04830 [crr] is linked to N-Acetylmuramic acid 6-phosphate (relation type not given).
- The complex of BGM20_19075 [treB] + BGM20_04830 [crr] is linked to alpha,alpha'-Trehalose 6-phosphate (relation type not given).
- BGM20_00270 [manP] activates D-Mannose 6-phosphate by phosphorylation.
- BGM20_17070 [cmtB]/BGM20_17065 [mtlA] is linked to D-Mannitol 1-phosphate (relation type not given).
- The complex of BGM20_13445 [celB]/BGM20_13570 [celB]/BGM20_18005 [celB] + BGM20_13575 [celA]/BGM20_17995 [celA] + BGM20_13565 [celC]/BGM20_18000 [celC] is linked to N,N'-Diacetylchitobiose 6'-phosphate/6-Phospho-beta-D-glucosyl-(1,4)-D-glucose (relation type not given).
- BGM20_01315 [ptsH]/BGM20_17680 [ptsH] activates BGM20_01565 [fruA] by phosphorylation.
- D-Glucose is linked to BGM20_04830 [crr] (relation type not given).
- BGM20_01560 [fruK] is linked to beta-D-Fructose 1,6-bisphosphate (relation type not given).
- N-Acetyl-D-glucosamine is linked to BGM20_19035 [nagE] (relation type not given).
- Maltose/D-Glucose is linked to BGM20_04830 [crr] (relation type not given).
- D-Glucose/D-Glucoside is linked to BGM20_01310 [ptsG] (relation type not given).
- D-Fructose is linked to the complex of BGM20_07410 [levG] + BGM20_07415 [levF] + BGM20_07420 [levE] + BGM20_07425 [levD] (relation type not given).
- D-Glucosamine is linked to BGM20_16210 [gamP] (relation type not given).
- Sucrose is linked to BGM20_13460 [scrA]/BGM20_13275 [scrA]/BGM20_15875 [scrA] (relation type not given).
- Arbutin/Salicin is linked to BGM20_13905 [bglF] (relation type not given).
- Arbutin/Salicin/Cellobiose is linked to BGM20_04830 [crr] (relation type not given).
- alpha,alpha-Trehalose is linked to the complex of BGM20_19075 [treB] + BGM20_04830 [crr] (relation type not given).
- N-Acetylmuramate is linked to BGM20_04830 [crr] (relation type not given).
- Mannitol is linked to BGM20_17070 [cmtB]/BGM20_17065 [mtlA] (relation type not given).
- D-Mannose activates BGM20_00270 [manP] by phosphorylation.
- Cellobiose/Chitobiose is linked to the complex of BGM20_13445 [celB]/BGM20_13570 [celB]/BGM20_18005 [celB] + BGM20_13575 [celA]/BGM20_17995 [celA] + BGM20_13565 [celC]/BGM20_18000 [celC] (relation type not given).

## Genes
- BGM20_01320: phosphoenolpyruvate--protein phosphotransferase [K08483; EC 2.7.3.9]
- BGM20_01315: phosphocarrier protein HPr [K02784]
- BGM20_17680: phosphocarrier protein HPr [K02784]
- BGM20_01310: PTS glucose transporter subunit IICBA [K20118; EC 2.7.1.199]
- BGM20_04830: PTS glucose transporter subunit IIA [K02777; EC 2.7.1.-]
- BGM20_19035: PTS sugar transporter [K02804; EC 2.7.1.193]
- BGM20_16210: PTS glucose transporter subunit IICBA [K02765; EC 2.7.1.-]
- BGM20_13460: PTS sucrose transporter subunit IIBC [K02810; EC 2.7.1.211]
- BGM20_13275: PTS sucrose transporter subunit IIBC [K02810; EC 2.7.1.211]
- BGM20_15875: PTS sugar transporter subunit IIC [K02810; EC 2.7.1.211]
- BGM20_13905: PTS beta-glucoside transporter subunit EIIBCA [K02757; EC 2.7.1.-]
- BGM20_19280: PTS alpha-glucoside transporter subunit IIBC [K02750; EC 2.7.1.208, 2.7.1.-]
- BGM20_19075: trehalose permease IIC protein [K02819; EC 2.7.1.201]
- BGM20_00270: PTS mannose transporter subunit IIABC [K25814; EC 2.7.1.191]
- BGM20_17070: PTS mannitol transporter subunit IIA [K02798; EC 2.7.1.197]
- BGM20_17065: PTS mannitol transporter subunit IIBC [K02800; EC 2.7.1.197]
- BGM20_13565: PTS cellobiose transporter subunit IIA [K02759; EC 2.7.1.196, 2.7.1.205]
- BGM20_18000: PTS dihydroxyacetone transporter [K02759; EC 2.7.1.196, 2.7.1.205]
- BGM20_13575: PTS sugar transporter subunit IIB [K02760; EC 2.7.1.196, 2.7.1.205]
- BGM20_17995: PTS sugar transporter subunit IIB [K02760; EC 2.7.1.196, 2.7.1.205]
- BGM20_13445: PTS system, cellobiose-specific IIC component [K02761]
- BGM20_13570: PTS system, cellobiose-specific IIC component [K02761]
- BGM20_18005: PTS system, cellobiose-specific IIC component [K02761]
- BGM20_07425: PTS fructose transporter subunit IIA [K11194; EC 2.7.1.202]
- BGM20_07420: PTS fructose transporter subunit IIB [K11195; EC 2.7.1.202]
- BGM20_07415: PTS mannose/fructose/sorbose transporter subunit IIC [K11196]
- BGM20_07410: PTS mannose transporter subunit IID [K02771]
- BGM20_01565: PTS fructose transporter subunit IIA [K02770; EC 2.7.1.202]
- BGM20_01560: 1-phosphofructokinase [K00882; EC 2.7.1.56]

Name of this pathway: Phosphotransferase system (PTS) - Alkalicoccobacillus gibsonii
KEGG pathway bgi02060
Class: Environmental Information Processing > Membrane transport
